Terpenoid backbone biosynthesis in Lachnospiraceae nov ERR1022389
Subsystem of AGORA2 Lachnospiraceae nov ERR1022389, a genome-scale metabolic model of Lachnospiraceae nov ERR1022389, version 2.01. It holds 14 reactions and 10 genes.
Reactions are grouped by the subsystem they have in other AGORA2 strains.

reaction | equation | compartment | EC | gene rule | PMID
1-deoxy-D-xylulose 5-phosphate synthase | Glyceraldehyde 3-phosphate + H+ + Pyruvate -> CO2 + 1-deoxy-D-xylulose 5-phosphate | cytoplasm | 4.1.3.37 | ERR1022389.contigs.RAST.CDS.1334 | -
1-deoxy-D-xylulose reductoisomerase, reversible | 1-deoxy-D-xylulose 5-phosphate + H+ + NADPH <-> 2-C-methyl-D-erythritol 4-phosphate + NADP+ | cytoplasm | 1.1.1.267 | ERR1022389.contigs.RAST.CDS.622 | -
2-C-methyl-D-erythritol 4-phosphate cytidylyltransferase | 2-C-methyl-D-erythritol 4-phosphate + CTP + H+ -> 4-(cytidine 5-diphospho)-2-C-methyl-D-erythritol + Diphosphate | cytoplasm | 2.7.7.60 | ERR1022389.contigs.RAST.CDS.1513 | -
4-(cytidine 5-diphospho)-2-C-methyl-D-erythritol kinase | 4-(cytidine 5-diphospho)-2-C-methyl-D-erythritol + ATP -> 2-phospho-4-(cytidine 5-diphospho)-2-C-methyl-D-erythritol + ADP + H+ | cytoplasm | 2.7.1.148 | ERR1022389.contigs.RAST.CDS.2117 | -
2-C-methyl-D-erythritol 2,4-cyclodiphosphate synthase | 2-phospho-4-(cytidine 5-diphospho)-2-C-methyl-D-erythritol -> 2-C-methyl-D-erythritol 2,4-cyclodiphosphate + CMP | cytoplasm | 4.6.1.12 | ERR1022389.contigs.RAST.CDS.1121 or ERR1022389.contigs.RAST.CDS.2649 | -
2C-methyl-D-erythritol 2,4 cyclodiphosphate dehydratase | 2-C-methyl-D-erythritol 2,4-cyclodiphosphate + NADH -> 1-hydroxy-2-methyl-2-(E)-butenyl 4-diphosphate + H2O + NAD+ | cytoplasm | 1.17.7.1 | ERR1022389.contigs.RAST.CDS.3058 | -
1-hydroxy-2-methyl-2-(E)-butenyl 4-diphosphate reductase (dmpp) | 1-hydroxy-2-methyl-2-(E)-butenyl 4-diphosphate + H+ + NADH -> Dimethylallyl diphosphate + H2O + NAD+ | cytoplasm | 1.17.1.2 | ERR1022389.contigs.RAST.CDS.3931 or ERR1022389.contigs.RAST.CDS.3930 | -
4-hydroxy-3-methylbut-2-enyl diphosphate reductase (NADP), reversible | 1-hydroxy-2-methyl-2-(E)-butenyl 4-diphosphate + H+ + NADPH <-> Dimethylallyl diphosphate + H2O + NADP+ | cytoplasm | 1.17.1.2 | ERR1022389.contigs.RAST.CDS.3930 or ERR1022389.contigs.RAST.CDS.3931 | -
1-hydroxy-2-methyl-2-(E)-butenyl 4-diphosphate reductase (ipdp) | 1-hydroxy-2-methyl-2-(E)-butenyl 4-diphosphate + H+ + NADH -> H2O + Isopentenyl diphosphate + NAD+ | cytoplasm | 1.17.1.2 | ERR1022389.contigs.RAST.CDS.3930 or ERR1022389.contigs.RAST.CDS.3931 | -
geranylgeranyltranstransferase | 2-trans,6-trans,10-trans-geranylgeranyl diphosphate(3-) + Isopentenyl diphosphate -> all-trans-Pentaprenyl diphosphate + Diphosphate | cytoplasm | 2.5.1.81 | ERR1022389.contigs.RAST.CDS.2477 | -
trans-pentaprenyltranstransferase | Isopentenyl diphosphate + all-trans-Pentaprenyl diphosphate -> all-trans-Hexaprenyl diphosphate + Diphosphate | cytoplasm | 2.5.1.90 | ERR1022389.contigs.RAST.CDS.2477 | -
trans-hexaprenyltranstransferase | all-trans-Hexaprenyl diphosphate + Isopentenyl diphosphate -> all-trans-Heptaprenyl diphosphate + Diphosphate | cytoplasm | 2.5.1.30 | ERR1022389.contigs.RAST.CDS.2477 and unknown gene | -
all-trans-Heptaprenyltransferase | all-trans-Heptaprenyl diphosphate + Isopentenyl diphosphate -> all-trans-Octaprenyl diphosphate + Diphosphate | cytoplasm | 2.5.1.90 | - | -
isopentenyl-diphosphateNAD(P)+ oxidoreductase | 1-hydroxy-2-methyl-2-(E)-butenyl 4-diphosphate + H+ + NADPH -> H2O + Isopentenyl diphosphate + NADP+ | cytoplasm | 1.17.1.2 | ERR1022389.contigs.RAST.CDS.3930 or ERR1022389.contigs.RAST.CDS.3931 | -

Genes: ERR1022389.contigs.RAST.CDS.2117, ERR1022389.contigs.RAST.CDS.3931, ERR1022389.contigs.RAST.CDS.3930, ERR1022389.contigs.RAST.CDS.622, ERR1022389.contigs.RAST.CDS.1334, ERR1022389.contigs.RAST.CDS.2477, ERR1022389.contigs.RAST.CDS.3058, ERR1022389.contigs.RAST.CDS.1121, ERR1022389.contigs.RAST.CDS.2649, ERR1022389.contigs.RAST.CDS.1513